Organism: Triticum aestivum
Source: MapMan bin assignment (PLAZA 5.0)

Genes assigned to this bin (6):
LOC123058857, LOC123062776, LOC123071600, LOC123071601, LOC123079947, LOC123079948

MapMan bin: Cell wall organisation > hemicellulose > xyloglucan > modification and degradation > 1,2-beta-galactosidase
Identifier: 21.2.1.2.4
Parent bin: Cell wall organisation > hemicellulose > xyloglucan > modification and degradation
